Proline biosynthesis in Zymobacter palmae IAM14233

Genome GCF_003610015.1 (Gammaproteobacteria); 3 of 4 orthologous groups present.

- ProB, Glutamate 5-kinase (COG0263; EC 2.7.2.11): ZBT109_RS01775 (WP_027704566.1, 379 aa)
- ProA, Gamma-glutamyl phosphate reductase (COG0014; EC 1.2.1.41): ZBT109_RS06920 (WP_027705765.1, 423 aa)
- ProC, Pyrroline-5-carboxylate reductase (COG0345; EC 1.5.1.2): ZBT109_RS01315 (WP_027705440.1, 275 aa), ZBT109_RS05175 (WP_027705359.1, 264 aa)
Not found in this genome: OCDMu (COG2423)
